One subsystem of Path2Models BMID000000140759, a genome-scale metabolic model of Drosophila virilis: 30 reactions and 29 genes.
The model assigns no subsystems; reactions are grouped by the KEGG pathway of their KEGG reaction, so a group may be only a fragment of its pathway. Arrows are two-way because the pipeline did not curate directions.

- H2O + L-glutamine zwitterion + 5-phosphoribosyl diphosphate ⇌ diphosphate(3-) + 5-phosphonato-D-ribosylaminium(1-) + L-glutamate in the intracellular. 5-phosphoribosylamine:diphosphate phospho-alpha-D-ribosyltransferase (glutamate-amidating) (EC 2.4.2.14), encoded by Prat2 or Prat.
- H2O + 2 ATP + L-glutamine zwitterion + bicarbonate ⇌ 2 H(+) + carbamoyl phosphate(2-) + 2 ADP + L-glutamate + phosphate in the intracellular. hydrogen-carbonate:L-glutamine amido-ligase (ADP-forming, carbamate-phosphorylating) (EC 6.3.5.5), encoded by r.
- H(+) + N-carbamoyl-L-aspartate(2-) + phosphate ⇌ carbamoyl phosphate(2-) + L-aspartate(1-) in the intracellular. carbamoyl-phosphate:L-aspartate carbamoyltransferase (EC 2.1.3.2), encoded by r.
- H(+) + IMP(2-) + L-aspartate(1-) + GTP ⇌ 2 H(+) + GDP(2-) + N(6)-(1,2-dicarboxylatoethyl)-AMP(4-) + phosphate in the intracellular. IMP:L-aspartate ligase (GDP-forming) (EC 6.3.4.4), encoded by Adss.
- AMP + fumarate(2-) ⇌ N(6)-(1,2-dicarboxylatoethyl)-AMP(4-) in the intracellular. N6-(1,2-dicarboxyethyl)AMP AMP-lyase (fumarate-forming) (EC 4.3.2.2), encoded by Adsl.
- H2O + ATP + L-glutamine zwitterion + L-aspartate(1-) ⇌ H(+) + diphosphate(3-) + AMP + L-asparagine zwitterion + L-glutamate in the intracellular. L-aspartate:L-glutamine amido-ligase (AMP-forming) (EC 6.3.5.4), encoded by LOC6623808 or LOC6623763.
- H(+) + diphosphate(3-) + AMP + L-asparagine zwitterion ⇌ NH4(+) + ATP + L-aspartate(1-) in the intracellular. L-aspartate:ammonia ligase (AMP-forming) (EC 6.3.1.1, 6.3.5.4), encoded by LOC6623808 or LOC6623763.
- oxaloacetate + L-glutamate ⇌ 2-oxoglutarate + L-aspartate(1-) in the intracellular. L-Aspartate:2-oxoglutarate aminotransferase (EC 2.6.1.1), encoded by Got2 or Got1 or LOC6636137.
- pyruvate + L-glutamate ⇌ 2-oxoglutarate + L-alanine zwitterion in the intracellular. L-Alanine:2-oxoglutarate aminotransferase (EC 2.6.1.2), encoded by LOC6636137 or LOC6622852 or Agxt or Got2 or Got1.
- H(+) + 2-oxoglutarate + L-glutamine zwitterion + NADPH ⇌ NADP(+) + 2 L-glutamate in the intracellular. L-Glutamate:NADP+ oxidoreductase (transaminating) (EC 1.4.1.13), encoded by LOC6622079 or LOC6630921 or Gdh.
- H(+) + NADH(2-) + 2-oxoglutarate + L-glutamine zwitterion ⇌ NAD(+) + 2 L-glutamate in the intracellular. L-glutamate:NAD+ oxidoreductase (transaminating) (EC 1.4.1.14), encoded by LOC6622079 or LOC6630921 or Gdh.
- H2O + NAD(+) + L-glutamate ⇌ H(+) + NADH(2-) + NH4(+) + 2-oxoglutarate in the intracellular. L-glutamate:NAD+ oxidoreductase (deaminating) (EC 1.4.1.2, 1.4.1.3, 1.4.1.4), encoded by LOC6630921 or Gdh or LOC6622079.
- H2O + NADP(+) + L-glutamate ⇌ H(+) + NH4(+) + 2-oxoglutarate + NADPH in the intracellular. L-Glutamate:NADP+ oxidoreductase (deaminating) (EC 1.4.1.13, 1.4.1.2, 1.4.1.3, 1.4.1.4), encoded by LOC6630921 or Gdh or LOC6622079.
- 4-oxobutanoate + L-glutamate ⇌ 4-aminobutanoate + 2-oxoglutarate in the intracellular. 4-aminobutanoate:2-oxoglutarate aminotransferase (EC 2.6.1.19), encoded by Gabat.
- H(+) + L-glutamate ⇌ CO(2) + 4-aminobutanoate in the intracellular. L-glutamate 1-carboxy-lyase (4-aminobutanoate-forming) (EC 4.1.1.15, 4.1.1.19), encoded by Gad1 or b.
- 4-oxobutanoate + L-alanine zwitterion ⇌ 4-aminobutanoate + pyruvate in the intracellular. 4-aminobutyrate transaminase (pyruvate dependent) (EC 2.6.1.-, 2.6.1.96), encoded by Gabat.
- pyruvate + glycine ⇌ L-alanine zwitterion + glyoxylate in the intracellular. L-Alanine:glyoxylate aminotransferase (EC 2.6.1.44), encoded by LOC6622852 or Agxt or LOC6636137.
- H2O + L-alanine zwitterion + NAD(+) ⇌ H(+) + NADH(2-) + NH4(+) + pyruvate in the intracellular. L-Alanine:NAD+ oxidoreductase (deaminating) (EC 1.4.1.1), encoded by LOC6622852 or LOC6636137 or Agxt.
- 2 H2O + (S)-1-pyrroline-5-carboxylate + NAD(+) ⇌ H(+) + NADH(2-) + L-glutamate in the intracellular. (S)-1-pyrroline-5-carboxylate:NAD+ oxidoreductase (EC 1.5.1.-, 1.5.1.12), encoded by P5CDh1.
- H(+) + L-glutamine zwitterion + ADP + phosphate ⇌ NH4(+) + ATP + L-glutamate in the intracellular. L-Glutamate:ammonia ligase (ADP-forming) (EC 6.3.1.2), encoded by Gs2 or Gs1 or GLS.
- H2O + L-glutamine zwitterion ⇌ NH4(+) + L-glutamate in the intracellular. L-Glutamine amidohydrolase (EC 1.4.1.13, 1.4.7.1, 3.5.1.2, 3.5.1.38, 4.3.3.6, 6.3.5.4, 6.3.5.5), encoded by GLS or Gs2 or Gs1.
- 2 H2O + (S)-1-pyrroline-5-carboxylate + NADP(+) ⇌ H(+) + NADPH + L-glutamate in the intracellular. (S)-1-pyrroline-5-carboxylate:NADP+ oxidoreductase (EC 1.5.1.12), encoded by P5CDh1.
- L-glutamine zwitterion + beta-D-fructofuranose 6-phosphate(2-) ⇌ 2-ammonio-2-deoxy-D-glucopyranose 6-phosphate(1-) + L-glutamate in the intracellular. L-glutamine:D-fructose-6-phosphate isomerase (deaminating) (EC 2.6.1.16), encoded by Gfat2 or Gfat1 or Oscillin.
- H2O + 2-oxosuccinamate ⇌ NH4(+) + oxaloacetate in the intracellular. 2-oxosuccinamate amidohydrolase (EC 3.5.1.-, 3.5.1.3), encoded by LOC6629592.
- H2O + dioxygen + D-aspartate(1-) ⇌ NH4(+) + hydrogen peroxide + oxaloacetate in the intracellular. D-Aspartate:oxygen oxidoreductase (deaminating) (EC 1.4.3.1, 1.4.3.15), encoded by Daao1.
- H2O + 2-oxoglutaramate ⇌ NH4(+) + 2-oxoglutarate in the intracellular. 2-oxoglutaramate amidohydrolase (EC 3.5.1.-, 3.5.1.111, 3.5.1.3, 3.5.1.36), encoded by LOC6629592.
- NH4(+) + L-aspartate(1-) ⇌ L-asparagine zwitterion + H2O in the intracellular. L-Asparagine amidohydrolase (EC 3.5.1.1, 3.5.1.38, 3.5.5.4), encoded by LOC6623808 or LOC6623763.
- pyruvate + L-aspartate(1-) ⇌ L-alanine zwitterion + oxaloacetate in the intracellular. L-alanine:oxaloacetate aminotransferase (EC 2.6.1.12), encoded by LOC6622852 or LOC6636137 or Agxt.
- H(+) + diphosphate(3-) + AMP + (N(omega)-L-arginino)succinate(1-) ⇌ L-citrulline zwitterion + ATP + L-aspartate(1-) in the intracellular. L-Citrulline:L-aspartate ligase (AMP-forming) (EC 6.3.4.5), encoded by Ass.
- L-argininium(1+) + fumarate(2-) ⇌ (N(omega)-L-arginino)succinate(1-) in the intracellular. 2-(Nomega-L-arginino)succinate arginine-lyase (fumarate-forming) (EC 4.3.2.1), encoded by Argl.

Subsystem: Alanine, aspartate and glutamate metabolism